Organism: Anaeromyxobacter diazotrophicus. Proteins placed by automatic annotation (unreviewed entries).

Sub-pathway: N(2)-acetyl-L-ornithine from L-glutamate
Step 1 of 4: amino-acid N-acetyltransferase (EC 2.3.1.1); glutamate N-acetyltransferase (EC 2.3.1.35). Genes: argJ (AMYX_32800, A0A7I9VR32)
  L-glutamate + acetyl-CoA = N-acetyl-L-glutamate + CoA + H(+) [RHEA:24292]
  N(2)-acetyl-L-ornithine + L-glutamate = N-acetyl-L-glutamate + L-ornithine [RHEA:15349]
Step 2 of 4: acetylglutamate kinase (EC 2.7.2.8). Genes: argB (AMYX_33370, A0A7I9VQ99)
  N-acetyl-L-glutamate + ATP = N-acetyl-L-glutamyl 5-phosphate + ADP [RHEA:14629]
Step 2 of 4: acetylglutamate kinase (EC 2.7.2.8); amino-acid N-acetyltransferase (EC 2.3.1.1); glutamate N-acetyltransferase (EC 2.3.1.35). Genes: argB (AMYX_04370, A0A7I9VH27)
  N-acetyl-L-glutamate + ATP = N-acetyl-L-glutamyl 5-phosphate + ADP [RHEA:14629]
  L-glutamate + acetyl-CoA = N-acetyl-L-glutamate + CoA + H(+) [RHEA:24292]
  N(2)-acetyl-L-ornithine + L-glutamate = N-acetyl-L-glutamate + L-ornithine [RHEA:15349]
Step 3 of 4: N-acetyl-gamma-glutamyl-phosphate reductase (EC 1.2.1.38). Genes: argC (AMYX_04360, A0A7I9VH79), argC (AMYX_33380, A0A7I9VRN7)
  N-acetyl-L-glutamate 5-semialdehyde + phosphate + NADP(+) = N-acetyl-L-glutamyl 5-phosphate + NADPH + H(+) [RHEA:21588]
Step 4 of 4: acetylornithine transaminase (EC 2.6.1.11). Genes: argD_1 (AMYX_09590, A0A7I9VJ86)
  N(2)-acetyl-L-ornithine + 2-oxoglutarate = N-acetyl-L-glutamate 5-semialdehyde + L-glutamate [RHEA:18049]

Sub-pathway: carbamoyl phosphate from bicarbonate
Step 1 of 1: carbamoyl-phosphate synthase (glutamine-hydrolyzing) (EC 6.3.5.5). Genes: carA (AMYX_20490, A0A7I9VM78)
  hydrogencarbonate + L-glutamine + 2 ATP + H2O = carbamoyl phosphate + L-glutamate + 2 ADP + phosphate + 2 H(+) [RHEA:18633]
  L-glutamine + H2O = L-glutamate + NH4(+) [RHEA:15889]
Step 1 of 1: carbamoyl-phosphate synthase (glutamine-hydrolyzing) (EC 6.3.5.5); carbamoyl-phosphate synthase (ammonia) (EC 6.3.4.16). Genes: carB (AMYX_31840, A0A7I9VPV9)
  hydrogencarbonate + L-glutamine + 2 ATP + H2O = carbamoyl phosphate + L-glutamate + 2 ADP + phosphate + 2 H(+) [RHEA:18633]
  hydrogencarbonate + NH4(+) + 2 ATP = carbamoyl phosphate + 2 ADP + phosphate + 2 H(+) [RHEA:18029]

Sub-pathway: L-arginine from L-ornithine and carbamoyl phosphate
Step 2 of 3: argininosuccinate synthase (EC 6.3.4.5). Genes: argG (AMYX_09640, A0A7I9VIP7)
  L-citrulline + L-aspartate + ATP = 2-(N(omega)-L-arginino)succinate + AMP + diphosphate + H(+) [RHEA:10932]
Step 3 of 3: argininosuccinate lyase (EC 4.3.2.1). Genes: argH (AMYX_40970, A0A7I9VSC4)
  2-(N(omega)-L-arginino)succinate = fumarate + L-arginine [RHEA:24020]

Not placed at a step:
Other members. Genes: argR (AMYX_04380, A0A7I9VI46)

Pathway: L-arginine biosynthesis (amino-acid biosynthesis) in Anaeromyxobacter diazotrophicus.
